Organism: Candidatus Pantoea deserta. Proteins placed by automatic annotation (unreviewed entries).

Member: glycine hydroxymethyltransferase (EC 2.1.2.1). Genes: glyA (BBB56_08420, A0A3N4PEY1)
  (6R)-5,10-methylene-5,6,7,8-tetrahydrofolate + glycine + H2O = (6S)-5,6,7,8-tetrahydrofolate + L-serine [RHEA:15481]
Member: methylenetetrahydrofolate reductase (NADH) (EC 1.5.1.54); methylenetetrahydrofolate reductase [NAD(P)H] (EC 1.5.1.20). Genes: BBB56_11305 (A0A3N4P434)
  (6S)-5-methyl-5,6,7,8-tetrahydrofolate + NAD(+) = (6R)-5,10-methylene-5,6,7,8-tetrahydrofolate + NADH + H(+) [RHEA:19821]
Member: methenyltetrahydrofolate cyclohydrolase (EC 3.5.4.9); methylenetetrahydrofolate dehydrogenase (NADP(+)) (EC 1.5.1.5). Genes: folD (BBB56_03900, A0A3N4PFQ1)
  (6R)-5,10-methenyltetrahydrofolate + H2O = (6R)-10-formyltetrahydrofolate + H(+) [RHEA:23700]
  (6R)-5,10-methylene-5,6,7,8-tetrahydrofolate + NADP(+) = (6R)-5,10-methenyltetrahydrofolate + NADPH [RHEA:22812]

Pathway: tetrahydrofolate interconversion (one-carbon metabolism) in Candidatus Pantoea deserta.
